Inflammasomes

Organism: Rattus norvegicus
Source: Reactome R-RNO-622312

Inferred computationally, by protein orthology, from the curated human pathway; names of forms and residue numbers follow that pathway's proteins.

References, PMID: 19120480, 12620239, 19302049, 19120479, 17164409, 15162420, 20303873, 17186029

Part of: Nucleotide-binding domain, leucine rich repeat containing receptor (NLR) signaling pathways
Contains the pathways:
- The AIM2 inflammasome
- The NLRP3 inflammasome
- The NLRP1 inflammasome

Genes (sub-pathways included) (13): Aim2, Bcl2l1, Hsp90ab1, Mefv, Nlrp1a, Nlrp3, P2rx7, Panx1, Pstpip1, Pycard, Sugt1, Txn1, Txnip